Organism: Elaeis guineensis
Source: MapMan bin assignment (PLAZA 5.0)

Genes assigned to this bin (13):
p5.00_sc00008_p0283, p5.00_sc00012_p0141, p5.00_sc00021_p0019, p5.00_sc00043_p0053, p5.00_sc00063_p0003, p5.00_sc00065_p0088, p5.00_sc00080_p0084, p5.00_sc00116_p0099, p5.00_sc00120_p0027, p5.00_sc00135_p0058, p5.00_sc00135_p0059, p5.00_sc00135_p0060, p5.00_sc00697_p0003

MapMan bin: RNA biosynthesis > transcriptional regulation > transcription factor (TUB)
Identifier: 15.5.21
Parent bin: RNA biosynthesis > transcriptional regulation
